AMP biosynthesis via salvage pathway in Candidatus Nitrosotalea okcheonensis

Class: Purine metabolism. Proteins placed by automatic annotation (unreviewed entries).

Sub-pathway: AMP from adenine
Step 1 of 1: adenine phosphoribosyltransferase (EC 2.4.2.7). Genes: apt (NCS_11431, A0A2H1FFR8)
  AMP + diphosphate = 5-phospho-alpha-D-ribose 1-diphosphate + adenine [RHEA:16609]
